Organism: Caloramator fervidus. Proteins placed by automatic annotation (unreviewed entries).

Sub-pathway: 2-amino-4-hydroxy-6-hydroxymethyl-7,8-dihydropteridine diphosphate from 7,8-dihydroneopterin triphosphate
Step 4 of 4: 2-amino-4-hydroxy-6-hydroxymethyldihydropteridine diphosphokinase (EC 2.7.6.3). Genes: SAMN05660865_01376 (A0A1H5W435)
  6-hydroxymethyl-7,8-dihydropterin + ATP = (7,8-dihydropterin-6-yl)methyl diphosphate + AMP + H(+) [RHEA:11412]

Sub-pathway: 7,8-dihydrofolate from 2-amino-4-hydroxy-6-hydroxymethyl-7,8-dihydropteridine diphosphate and 4-aminobenzoate
Step 1 of 2: dihydropteroate synthase (EC 2.5.1.15). Genes: SAMN05660865_01377 (A0A1H5W540)
  (7,8-dihydropterin-6-yl)methyl diphosphate + 4-aminobenzoate = 7,8-dihydropteroate + diphosphate [RHEA:19949]

Pathway: tetrahydrofolate biosynthesis (cofactor biosynthesis) in Caloramator fervidus.
